phosphate acquisition

Organism: Triticum urartu
Source: WheataCyc enzyme list, placed on PMN pathways by enzyme name (computationally predicted pathway/genome database)

Identifier: PWY-6348
Pathway class: Phosphorus Compound Metabolism
Evidence in the reference record: computational

Summary (from the reference record of this pathway):
General Background Plant growth and development requires macro and micronutrients, some of which are available only from external sources like the soil in which they grow. Phosphorous is one such essential macronutrient, it is usually absorbed and utilized by the plants in the form of phosphate (also known as inorganic phosphate, or Pi) [PMID 18713395]. Many soils are deficient in phosphate, leading to phosphate starvation for plants growing in them. Plants develop several strategies to overcome phosphate limitation, including morphological, biochemical and physiological responses to enhance the acquisition of this vital macronutrient. These combined responses enhance the chances of plants to survive the prospects of phosphate starvation. Due to continous leaching, ancient soils are known to become limited in the availability of phosphate. Once absorbed, the phosphate is utilized inside the cells at optimum cellular concentration for the various developmental and biochemical processes. Phosphate acquisition is a complicated process and has various modified routes. The phosphate homeostasis is maintained by acquisition, limited consumption and effective recycling, when the supply and demand is not equitable. The molecular basis for these strategies is being studied in a number of species [PMID 19168668]. The Gulf Ryegrass is an ideal model plant as it hyperaccumulates phosphate utilizing multiple acquisition and mobilization systems under varying phosphate regimes [PMID 1882180]. In some plants the chief enzymes that partcipate in the transport and recycling of phosphate are developmentally regulated [PMID 12021284]. About This Pathway The Purple Acid Phosphatases (PAP's) are said to play a role in phosphate salvaging when cells are depleted or starved of phosphate and under oxidative stress. Thus PAP's are crucial for the cellular metabolism and energy transduction processes. PAP's have also been isolated from mammalian and fungal sources, although the physiological function of these enzymes has yet to be established [PMID 10510276]. Genes encoding such enzymes are also present in some bacteria, including cyanobacteria, but their role is not clear. It has been suggested that they prevent damage caused by generated by invaded host cells (mycobacteria) or by the light-harvesting complex (cyanobacteria) [PMID 11024303]. However, the enzyme of Burkholderia cenocepacia J2315 is induced by lack of phosphate and excreted from the cell, suggesting it may be involved in phosphate acquisition [PMID 19376213]. The PAP enzymes may exist in two forms: the inactive purple form, where the redox-active iron is in the ferric state, and the active pink form, where the iron is reduced to the ferrous state.The PAP's are expressed in a tissue specific manner and often exist as isozymes [PMID 16244908, 15375722]. The isozymes exhibit variation in molecular structure, substrate specficity and localization. Some PAP's, such as alkaline peroxidase / purple acid phosphatase from Solanum lycopersicum, are multifunctional enzymes that have both a purple acid phosphatase and an alkaline peroxidase function. These enzymes are hypothesized to function in the production of reactive oxygen species (ROS) [PMID 12473124]. The phosphatase and oxygen radical-generating activities of PAP's are functionally independent, similar to those of mammalian PAP [PMID 11890682].

Reactions in order:
1. a phosphate monoester + H2O => an alcohol + phosphate (EC 3.1.3.2; ACID-PHOSPHATASE-RXN)
   enzyme: acid phosphatase / phosphotransferase, encoded by TuG1812G0200005500.01, TuG1812G0200005510.01, TuG1812G0700003931.01, TuG1812G0400002056.01, TuG1812G0700005057.01, TuG1812G0700005579.01, TuG1812G0700005580.01, TuG1812S0000369900.01, TuG1812G0400002719.01, TuG1812S0001718600.01, TuG1812G0600002599.01, TuG1812G0200001057.01, TuG1812G0200001059.01, TuG1812G0600003821.01, TuG1812G0500001288.01, TuG1812G0300003331.01, TuG1812G0500001370.01, TuG1812G0300003568.01, TuG1812G0700000482.01, TuG1812G0700000485.01, TuG1812G0700000486.01, TuG1812G0700000617.01, TuG1812G0500005199.01, TuG1812G0500002122.01, TuG1812G0700000933.01, TuG1812G0200003299.01, TuG1812G0500005402.01, TuG1812G0500005403.01, TuG1812G0500005404.01, TuG1812G0100002905.01, TuG1812G0700001353.01, TuG1812G0200004128.01

Genes (32): TuG1812G0200005500.01, TuG1812G0200005510.01, TuG1812G0700003931.01, TuG1812G0400002056.01, TuG1812G0700005057.01, TuG1812G0700005579.01, TuG1812G0700005580.01, TuG1812S0000369900.01, TuG1812G0400002719.01, TuG1812S0001718600.01, TuG1812G0600002599.01, TuG1812G0200001057.01, TuG1812G0200001059.01, TuG1812G0600003821.01, TuG1812G0500001288.01, TuG1812G0300003331.01, TuG1812G0500001370.01, TuG1812G0300003568.01, TuG1812G0700000482.01, TuG1812G0700000485.01, TuG1812G0700000486.01, TuG1812G0700000617.01, TuG1812G0500005199.01, TuG1812G0500002122.01, TuG1812G0700000933.01, TuG1812G0200003299.01, TuG1812G0500005402.01, TuG1812G0500005403.01, TuG1812G0500005404.01, TuG1812G0100002905.01, TuG1812G0700001353.01, TuG1812G0200004128.01
